Arginine biosynthesis in Saccharomyces eubayanus
Subsystem of ecModel_batch_improved (Yeast-Species-GEMs, ec_Saccharomyces_eubayanus_GEM), a genome-scale metabolic model of Saccharomyces eubayanus. It holds 36 reactions and 17 genes.

- ATP + N-acetyl-L-glutamate => ADP + N-acetyl-L-gamma-glutamyl phosphate in the mitochondrion. acetylglutamate kinase (EC 1.2.1.38, 2.7.2.8), encoded by A0A0L8RKI9_SACEU.
- H+ + N-acetyl-L-gamma-glutamyl phosphate + NADPH => 2-acetamido-5-oxopentanoate + NADP(+) + phosphate in the mitochondrion. N-acetyl-g-glutamyl-phosphate reductase (EC 1.2.1.38, 2.7.2.8), encoded by A0A0L8RKI9_SACEU.
- 2-acetamido-5-oxopentanoate + L-glutamate => 2-oxoglutarate + N(2)-acetyl-L-ornithine in the mitochondrion. acteylornithine transaminase (EC 2.6.1.11), encoded by A0A0L8RHM4_SACEU.
- 2-oxoglutarate + L-alanine => L-glutamate + pyruvate in the mitochondrion. L-alanine transaminase (EC 2.6.1.2), encoded by A0A0L8RF17_SACEU or A0A0L8RNB5_SACEU.
- L-glutamate + pyruvate => 2-oxoglutarate + L-alanine in the mitochondrion. L-alanine transaminase (reversible) (EC 2.6.1.2), encoded by A0A0L8RF17_SACEU or A0A0L8RNB5_SACEU.
- 2-oxoglutarate [mitochondrion] + erythro-4-hydroxy-L-glutamic acid [mitochondrion] + 8.6266e-07 prot_A0A0L8RFL6 [cytoplasm] => 4-hydroxy-2-oxoglutarate [mitochondrion] + L-glutamate [mitochondrion]. L-erythro-4-hydroxyglutamate:2-oxoglutarate aminotransferase (No1), encoded by A0A0L8RFL6_SACEU.
- L-glutamate [mitochondrion] + oxaloacetate [mitochondrion] + 4.8393e-07 prot_A0A0L8RFL6 [cytoplasm] => 2-oxoglutarate [mitochondrion] + L-aspartate [mitochondrion]. aspartate transaminase (No1), encoded by A0A0L8RFL6_SACEU.
- acetyl-CoA + L-glutamate => pmet_r_0761 in the mitochondrion. N-acteylglutamate synthase (arm), encoded by A0A0L8RGI0_SACEU or A0A0L8RD81_SACEU.
- pmet_r_0761 [mitochondrion] + 1.1273e-06 prot_A0A0L8RGI0 [cytoplasm] => CoA [mitochondrion] + H+ [mitochondrion] + N-acetyl-L-glutamate [mitochondrion]. N-acteylglutamate synthase (No1), encoded by A0A0L8RGI0_SACEU.
- CoA + H+ + N-acetyl-L-glutamate => pmet_r_0761_REV in the mitochondrion. N-acteylglutamate synthase (reversible) (arm), encoded by A0A0L8RGI0_SACEU or A0A0L8RD81_SACEU.
- 1.1273e-06 prot_A0A0L8RGI0 [cytoplasm] + pmet_r_0761_REV [mitochondrion] => acetyl-CoA [mitochondrion] + L-glutamate [mitochondrion]. N-acteylglutamate synthase (reversible) (No1), encoded by A0A0L8RGI0_SACEU.
- L-glutamate [mitochondrion] + N(2)-acetyl-L-ornithine [mitochondrion] + 1.1273e-06 prot_A0A0L8RD81 [cytoplasm] => N-acetyl-L-glutamate [mitochondrion] + ornithine [mitochondrion]. ornithine transacetylase (No1), encoded by A0A0L8RD81_SACEU.
- 1.1273e-06 prot_A0A0L8RD81 [cytoplasm] + pmet_r_0761_REV [mitochondrion] => acetyl-CoA [mitochondrion] + L-glutamate [mitochondrion]. N-acteylglutamate synthase (reversible) (No2), encoded by A0A0L8RD81_SACEU.
- pmet_r_0761 [mitochondrion] + 1.1273e-06 prot_A0A0L8RD81 [cytoplasm] => CoA [mitochondrion] + H+ [mitochondrion] + N-acetyl-L-glutamate [mitochondrion]. N-acteylglutamate synthase (No2), encoded by A0A0L8RD81_SACEU.
- 3 H+ + H2O + urea-1-carboxylic acid => 2 ammonium + 2 CO2 in the cytoplasm. allophanate hydrolase (EC 3.5.1.54, 6.3.4.6), encoded by A0A0L8RMX9_SACEU.
- (N(omega)-L-arginino)succinic acid => fumarate + L-arginine in the cytoplasm. argininosuccinate lyase (EC 4.3.2.1), encoded by A0A0L8RI93_SACEU or A0A0L8RIS7_SACEU.
- fumarate + L-arginine => (N(omega)-L-arginino)succinic acid in the cytoplasm. argininosuccinate lyase (reversible) (EC 4.3.2.1), encoded by A0A0L8RI93_SACEU or A0A0L8RIS7_SACEU.
- (N(omega)-L-arginino)succinic acid + AMP + diphosphate + H+ => ATP + L-aspartate + L-citrulline in the cytoplasm. argininosuccinate synthase (reversible) (EC 6.3.4.5), encoded by A0A0L8RIK0_SACEU.
- ATP + L-aspartate + L-citrulline => (N(omega)-L-arginino)succinic acid + AMP + diphosphate + H+ in the cytoplasm. argininosuccinate synthase (EC 6.3.4.5), encoded by A0A0L8RIK0_SACEU.
- 2-oxoglutarate + L-aspartate => pmet_r_0216 in the cytoplasm. aspartate transaminase (arm), encoded by A0A0L8REV9_SACEU or A0A0L8RFL6_SACEU.
- pmet_r_0216 + 8.6266e-07 prot_A0A0L8REV9 => L-glutamate + oxaloacetate in the cytoplasm. aspartate transaminase (No1), encoded by A0A0L8REV9_SACEU.
- H2O + L-glutamate + NAD + 1.1574e-05 prot_A0A0L8RL68 => 2-oxoglutarate + ammonium + H+ + NADH in the cytoplasm. glutamate dehydrogenase (NAD) (No1), encoded by A0A0L8RL68_SACEU.
- 2-oxoglutarate + ammonium + H+ + NADPH => H2O + L-glutamate + NADP(+) in the cytoplasm. glutamate dehydrogenase (NADP) (EC 1.4.1.4), encoded by A0A0L8RPC4_SACEU or A0A0L8RPC4_SACEU.
- ammonium + ATP + L-glutamate + 3.9124e-05 prot_A0A0L8RA64 => ADP + H+ + L-glutamine + phosphate in the cytoplasm. glutamine synthetase (No1), encoded by A0A0L8RA64_SACEU.
- L-glutamate + oxaloacetate => pmet_r_0216_REV in the cytoplasm. aspartate transaminase (reversible) (arm), encoded by A0A0L8REV9_SACEU or A0A0L8RFL6_SACEU.
- 4.8393e-07 prot_A0A0L8REV9 + pmet_r_0216_REV => 2-oxoglutarate + L-aspartate in the cytoplasm. aspartate transaminase (reversible) (No1), encoded by A0A0L8REV9_SACEU.
- 2-oxoglutarate + erythro-4-hydroxy-L-glutamic acid + 8.6266e-07 prot_A0A0L8REV9 => 4-hydroxy-2-oxoglutarate + L-glutamate in the cytoplasm. L-erythro-4-hydroxyglutamate:2-oxoglutarate aminotransferase (No1), encoded by A0A0L8REV9_SACEU.
- 4.8393e-07 prot_A0A0L8RFL6 + pmet_r_0216_REV => 2-oxoglutarate + L-aspartate in the cytoplasm. aspartate transaminase (reversible) (No2), encoded by A0A0L8RFL6_SACEU.
- pmet_r_0216 + 8.6266e-07 prot_A0A0L8RFL6 => L-glutamate + oxaloacetate in the cytoplasm. aspartate transaminase (No2), encoded by A0A0L8RFL6_SACEU.
- H2O + L-arginine + 5.1728e-07 prot_A0A0L8R9T4 => ornithine + urea in the cytoplasm. arginase (No1), encoded by A0A0L8R9T4_SACEU.
- carbamoyl phosphate + ornithine => H+ + L-citrulline + phosphate in the cytoplasm. ornithine carbamoyltransferase (EC 2.1.3.3), encoded by A0A0L8RGL3_SACEU.
- ATP + bicarbonate + urea => ADP + H+ + phosphate + urea-1-carboxylic acid in the cytoplasm. urea carboxylase (EC 3.5.1.54, 6.3.4.6), encoded by A0A0L8RMX9_SACEU.
- 2-oxoglutarate [peroxisome] + L-aspartate [peroxisome] + 8.6266e-07 prot_A0A0L8REV9 [cytoplasm] => L-glutamate [peroxisome] + oxaloacetate [peroxisome]. aspartate transaminase (No1), encoded by A0A0L8REV9_SACEU.
- 3-(4-hydroxyphenyl)pyruvate [peroxisome] + L-glutamate [peroxisome] + 1.9841e-05 prot_A0A0L8REV9 [cytoplasm] => 2-oxoglutarate [peroxisome] + L-tyrosine [peroxisome]. tyrosine transaminase (No1), encoded by A0A0L8REV9_SACEU.
- 2-oxoglutarate [peroxisome] + erythro-4-hydroxy-L-glutamic acid [peroxisome] + 8.6266e-07 prot_A0A0L8REV9 [cytoplasm] => 4-hydroxy-2-oxoglutarate [peroxisome] + L-glutamate [peroxisome]. L-erythro-4-hydroxyglutamate:2-oxoglutarate aminotransferase (No1), encoded by A0A0L8REV9_SACEU.
- L-glutamate [peroxisome] + oxaloacetate [peroxisome] + 4.8393e-07 prot_A0A0L8REV9 [cytoplasm] => 2-oxoglutarate [peroxisome] + L-aspartate [peroxisome]. aspartate transaminase (reversible) (No1), encoded by A0A0L8REV9_SACEU.

Genes: A0A0L8RKI9_SACEU, A0A0L8RHM4_SACEU, A0A0L8RMX9_SACEU, A0A0L8RI93_SACEU, A0A0L8RIS7_SACEU, A0A0L8RIK0_SACEU, A0A0L8RPC4_SACEU, A0A0L8RF17_SACEU, A0A0L8RNB5_SACEU, A0A0L8RGL3_SACEU, A0A0L8R9T4_SACEU, A0A0L8REV9_SACEU, A0A0L8RFL6_SACEU, A0A0L8RL68_SACEU, A0A0L8RA64_SACEU, A0A0L8RGI0_SACEU, A0A0L8RD81_SACEU